# Flagellar assembly - Asaia bogorensis
KEGG pathway abg02040
Organism: Asaia bogorensis (Prokaryotes > Bacteria > Alphaproteobacteria > Asaia)
Derived from the reference map by orthology, which does not show that the pathway is active here.
Class: Cellular Processes > Cell motility

## Genes
  fliE (Asbog_02331): flagellar hook-basal body complex protein FleE [K02408]
  fliF (Asbog_02308): flagellar MS-ring protein [K02409]
  fliG (Asbog_02309): flagellar motor switch protein FliG [K02410]
  fliI (Asbog_02294): flagellum-specific ATP synthase [K02412; EC 7.4.2.8]
  Asbog_02295: hypothetical protein [K02413]
  Asbog_02283: flagellar basal body-associated protein FliL [K02415]
  fliM (Asbog_02284): flagellar motor switch protein FliM [K02416]
  fliN (Asbog_02311): flagellar motor switch protein FliN [K02417]
  fliP (Asbog_02312): flagellar biosynthesis protein FliP [K02419]
  fliQ (Asbog_02332): flagellar biosynthetic export protein fliQ [K02420]
  Asbog_02333: flagellar biosynthetic protein FliR [K02421]
  flhA (Asbog_02291): flagellar biosynthesis protein FlhA [K02400]
  Asbog_02334: flagellar biosynthetic protein FlhB [K02401]
  flgA (Asbog_02276): flagellar basal body P-ring biosynthesis protein FlgA [K02386]
  flgB (Asbog_02304): flagellar basal-body rod protein FlgB [K02387]
  flgC (Asbog_02305): flagellar basal body rod protein FlgC [K02388]
  Asbog_02300: basal-body rod modification protein FlgD [K02389]
  Asbog_02282: flagellar hook protein FlgE [K02390]
  flgF (Asbog_02306): flagellar basal body rod protein FlgF/FlgG [K02391]
  flgG (Asbog_02277): flagellar basal body rod protein FlgF/FlgG [K02392]
  flgH (Asbog_02275): flagellar basal body L-ring protein [K02393]
  flgI (Asbog_02288): flagellar basal body P-ring protein [K02394]
  Asbog_02287: chemotactic signal-response protein CheL [K02395]
  flgK (Asbog_02280): flagellar hook-associated protein FlgK [K02396]
  flgL (Asbog_02279): flagellar hook-associated protein FlgL [K02397]
  Asbog_02326: flagellin C [K02406]
  Asbog_02329: flagellin C [K02406]
  motA (Asbog_02298): flagellar motor chemotaxis protein MotA [K02556]
  Asbog_02297: chemotaxis protein MotB [K02557]
  Asbog_02585: outer membrane protein/flagellar motor protein OmpA/MotB [K02557]
  rpoD (Asbog_02013): DNA-directed RNA polymerase sigma factor RpoD/sigma70 [K03086]
  Asbog_01861: DNA-directed RNA polymerase sigma-54 factor RpoN [K03092]
